EMBL GEMs Sphingomonas panacis DCY99: Aromatic Compounds Degradation, B Ketoadipate pathway
Organism: Sphingomonas panacis DCY99
7 reactions and 3 genes.
The model file names no subsystems; reactions are grouped by the subsystem or pathway that their identifiers have in BiGG, VMH, KEGG or MetaCyc, so a group may be only a fragment of its pathway.

reaction | equation | compartment | EC | gene rule | PMID
4HBHYOX: 4 hydroxybenzoate NADPHoxygen oxidoreductase  3 hydroxylating | 4-Hydroxybenzoate + H+ + NADPH + O2 => H2O + NADP+ + 3,4-Dihydroxybenzoate | cytosol | 1.14.13.33 | WP_069204507.1 | -
CAFFCOA: Feruloyl coenzyme A synthetase  AMP forming | ATP + CoA + 3,4-Dihydroxy-trans-cinnamate => AMP + Diphosphate + Caffeoyl-CoA | cytosol | 6.2.1.12 | - | -
CACOAHA: Enoyl CoA hydratasealdolase | H2O + Caffeoyl-CoA => Acetyl-CoA + 3,4-dihydroxybenzaldehyde | cytosol | - | WP_069203941.1 | -
VNDH_3: VNDH 3 | H2O + NAD+ + 3,4-dihydroxybenzaldehyde => 2 H+ + NADH + 3,4-Dihydroxybenzoate | cytosol | - | WP_083224513.1 | -
FERULCOAS: Feruloyl coenzyme A synthetase  AMP forming | ATP + CoA + Ferulate => AMP + Diphosphate + Feruloyl-CoA | cytosol | 6.2.1.34 | - | -
FCOAHA: Enoyl coa hydratasealdolase | H2O + Feruloyl-CoA => Acetyl-CoA + Vanillin | cytosol | 4.1.2.41 | WP_069203941.1 | -
VNDH: VanillinNAD oxidoreductase | H2O + NAD+ + Vanillin => 2 H+ + NADH + Vanillate | cytosol | 1.2.1.67 | WP_083224513.1 | -

Genes: WP_069204507.1, WP_069203941.1, WP_083224513.1